Pathway: Antigen processing and presentation - Ailuropoda melanoleuca (giant panda)
KEGG pathway aml04612
Organism: Ailuropoda melanoleuca (giant panda) (Eukaryotes > Animals > Mammals > Carnivora)
The steps and any description are KEGG's general ones. This genome's genes are matched to them by orthology.
Class: Organismal Systems > Immune system

[Interactions and regulation (reference wiring, genes placed by orthology)]
IFNG activates PSME1/PSME2/PSME3.
TNF activates PSME1/PSME2/PSME3.
TAPBP binds AIME-1906/AIME-152/100466374 [MHC1] and TAP2.
AIME-1906/AIME-152/100466374 [MHC1] changes state to AIME-1906/AIME-152/100466374 [MHC1].
AIME-1906/AIME-152/100466374 [MHC1] activates 100478379 [TRAV]/100477837 [TRBV] and KIR3DL2/100478771 [KLRC1]/100479524 [KLRC1].
CD8B binds AIME-1906/AIME-152/100466374 [MHC1].
LGMN activates CD74.
CD74 changes state to CD74.
CTSB/CTSV/CTSS activates CD74.
100464393 [MHC2] group (100464393 [MHC2], 100464636 [MHC2], 100477284 [MHC2], 100478290 [MHC2], 100484974 [MHC2], 100463773 [MHC2], 100464780 [MHC2], 100464279 [MHC2]) activates CD74.
CD4 binds 100464393 [MHC2] group.
100464393 [MHC2] group activates 100478379 [TRAV]/100477837 [TRBV].
CIITA activates RFX5/RFXANK, CREB1 and NFYA/NFYB/NFYC.
100464393 [MHC2] group changes state to 100464393 [MHC2] group.

[Genes]
IFNG (100462659): interferon, gamma [K04687]
TNF (100471563): tumor necrosis factor-like [K03156]
PSME1 (100476474): proteasome activator complex subunit 1-like [K06696]
PSME2 (100475972): proteasome activator complex subunit 2-like [K06697]
PSME3 (100473794): proteasome activator complex subunit 3-like [K06698]
HSPA8 (100468647): heat shock cognate 71 kDa protein-like [K03283]
100483310: heat shock 70 kDa protein 1-like [K03283]
100483558: heat shock 70 kDa protein 1-like [K03283]
HSPA2 (100470494): heat shock-related 70 kDa protein 2-like [K03283, K26598]
HSPA4 (100484576): heat shock 70 kDa protein 4-like [K09489]
HSP90AB1 (100471414): heat shock cognate protein HSP 90-beta-like [K04079]
HSP90AA1 (100467363): heat shock protein HSP 90-alpha-like [K04079]
AIME-1906 (100483904): class I histocompatibility antigen [K06751]
AIME-152 (100476691): class I histocompatibility antigen, Aime-152 [K06751]
100466374: class I histocompatibility antigen [K06751]
CANX (100466992): calnexin-like [K08054]
B2M (100470489): beta-2-microglobulin-like [K08055]
PDIA3 (100472906): protein disulfide-isomerase A3-like [K08056; EC 5.3.4.1]
CALR (100479734): calreticulin-like [K08057]
TAPBP (100484836): tapasin-like [K08058]
TAP2 (100478040): transporter 2, ATP-binding cassette, sub-family B (MDR/TAP) [K05654; EC 7.4.2.14]
CD8B (100484695): t-cell surface glycoprotein CD8 beta chain-like [K06459]
100478379: uncharacterized LOC100478379 [K10784]
100477837: t-cell receptor beta chain T17T-22-like [K10785]
KIR3DL2 (100470457): killer cell immunoglobulin-like receptor 3DL2-like [K07980]
100478771: NKG2-A/NKG2-B type II integral membrane protein-like [K06541]
100479524: NKG2-A/NKG2-B type II integral membrane protein-like [K06541]
IFI30 (100475533): gamma-interferon-inducible lysosomal thiol reductase-like [K08059]
LGMN (100464092): legumain-like [K01369; EC 3.4.22.34]
CTSB (100476830): cathepsin B-like [K01363; EC 3.4.22.1]
100464393: HLA class II histocompatibility antigen [K06752]
100464636: HLA class II histocompatibility antigen [K06752]
100477284: HLA class II histocompatibility antigen [K06752]
100478290: HLA class II histocompatibility antigen [K06752]
100484974: HLA class II histocompatibility antigen [K06752]
100463773: SLA class II histocompatibility antigen [K06752]
100464780: DLA class II histocompatibility antigen [K06752]
100464279: HLA class II histocompatibility antigen [K06752]
CD74 (100475218): HLA class II histocompatibility antigen gamma chain-like [K06505]
CTSV (100484313): cathepsin L1-like [K01365; EC 3.4.22.15]
CTSS (100483259): cathepsin S-like [K01368; EC 3.4.22.27]
CD4 (100482689): t-cell surface glycoprotein CD4-like [K06454]
CIITA (100480688): MHC class II transactivator-like [K08060; EC 2.7.11.1]
RFX5 (100477566): regulatory factor X, 5 (influences HLA class II expression) [K08061]
RFXANK (100481805): DNA-binding protein RFXANK-like [K08062]
CREB1 (100477711): cyclic AMP-responsive element-binding protein 1-like [K05870]
NFYA (100466779): nuclear transcription factor Y subunit alpha-like [K08064]
NFYB (100475307): nuclear transcription factor Y subunit beta-like [K08065]
NFYC (100472058): nuclear transcription factor Y subunit gamma-like [K08066]
